Organism: Geomesophilobacter sediminis. Proteins placed by automatic annotation (unreviewed entries).

Member: phenylacetate--CoA ligase (EC 6.2.1.30). Genes: JFN93_04425 (A0A8J7IMH2), JFN93_04385 (A0A8J7LUN6)
  2-phenylacetate + ATP + CoA = phenylacetyl-CoA + AMP + diphosphate [RHEA:20956]

Pathway: phenylacetate degradation (aromatic compound metabolism) in Geomesophilobacter sediminis.
